EMBL GEMs Thermodesulfobium narugense DSM 14796: Valine, leucine, and isoleucine metabolism
Organism: Thermodesulfobium narugense DSM 14796
15 reactions and 12 genes.
The model file names no subsystems; reactions are grouped by the subsystem or pathway that their identifiers have in BiGG, VMH, KEGG or MetaCyc, so a group may be only a fragment of its pathway.

reaction | equation | compartment | EC | gene rule | PMID
Acetolactate synthase | H+ + 2 Pyruvate → (S)-2-Acetolactate + CO2 | cytosol | 2.2.1.6 | (WP_013755930.1 and WP_013755931.1) or (WP_013755930.1 and WP_013756786.1) | -
Ketol-acid reductoisomerase (2,3-dihydroxy-3-methylbutanoate) | (R)-2,3-Dihydroxy-3-methylbutanoate + NADP+ ⇌ (S)-2-Acetolactate + H+ + NADPH | cytosol | 1.1.1.86 | WP_013755932.1 | -
Dihydroxy-acid dehydratase (2,3-dihydroxy-3-methylbutanoate) | (R)-2,3-Dihydroxy-3-methylbutanoate → 3-Methyl-2-oxobutanoate + H2O | cytosol | 4.2.1.9 | WP_013756655.1 | -
2-isopropylmalate synthase | 3-Methyl-2-oxobutanoate + Acetyl-CoA + H2O → 3-Carboxy-3-hydroxy-4-methylpentanoate + CoA + H+ | cytosol | 2.3.3.13 | WP_013755933.1 or WP_013757089.1 | -
2-isopropylmalate hydratase | 2-Isopropylmaleate + H2O ⇌ 3-Carboxy-3-hydroxy-4-methylpentanoate | cytosol | 4.2.1.33 | WP_013756528.1 and WP_013756529.1 | -
Valine transaminase | 2-Oxoglutarate + L-Valine ⇌ 3-Methyl-2-oxobutanoate + L-Glutamate | cytosol | 2.6.1.6 | WP_013756372.1 | -
Isoleucine transaminase | 2-Oxoglutarate + L-Isoleucine ⇌ (S)-3-Methyl-2-oxopentanoate + L-Glutamate | cytosol | 2.6.1.42 | WP_013756372.1 | -
Leucine transaminase | 2-Oxoglutarate + L-Leucine ⇌ 4-Methyl-2-oxopentanoate + L-Glutamate | cytosol | 2.6.1.67 | WP_013756372.1 | -
3-isopropylmalate dehydrogenase | 3-Carboxy-2-hydroxy-4-methylpentanoate + NAD+ → 3-Carboxy-4-methyl-2-oxopentanoate + H+ + NADH | cytosol | 1.1.1.85 | WP_013756530.1 | -
2-Oxo-4-methyl-3-carboxypentanoate decarboxylation | 3-Carboxy-4-methyl-2-oxopentanoate + H+ → 4-Methyl-2-oxopentanoate + CO2 | cytosol | 1.1.1.85 | WP_013756530.1 (can also be spontaneous) | -
3-isopropylmalate dehydratase | 3-Carboxy-2-hydroxy-4-methylpentanoate ⇌ 2-Isopropylmaleate + H2O | cytosol | 4.2.1.33 | WP_013756528.1 and WP_013756529.1 | -
L-threonine deaminase | L-Threonine → 2-Oxobutanoate + Ammonium | cytosol | 4.3.1.19 | WP_013756612.1 | -
2-aceto-2-hydroxybutanoate synthase | 2-Oxobutanoate + H+ + Pyruvate → (S)-2-Aceto-2-hydroxybutanoate + CO2 | cytosol | 2.2.1.6 | (WP_013755930.1 and WP_013755931.1) or (WP_013755930.1 and WP_013756786.1) | -
Ketol-acid reductoisomerase (2-Acetolactate) | (S)-2-Aceto-2-hydroxybutanoate + H+ + NADPH ⇌ (R)-2,3-Dihydroxy-3-methylpentanoate + NADP+ | cytosol | 1.1.1.86 | WP_013755932.1 | -
Dihydroxy-acid dehydratase (2,3-dihydroxy-3-methylpentanoate) | (R)-2,3-Dihydroxy-3-methylpentanoate → (S)-3-Methyl-2-oxopentanoate + H2O | cytosol | 4.2.1.9 | WP_013756655.1 | -